Ubiquitin mediated proteolysis - Lycorma delicatula (spotted lanternfly)
KEGG pathway lda04120
Organism: Lycorma delicatula (spotted lanternfly) (Eukaryotes > Animals > Insects > other Insecta)
Genes are placed on KEGG's reference pathway by orthology. The organism may not use every step.
Only part of this genome's gene assignments is listed here.
Class: Genetic Information Processing > Folding, sorting and degradation

[Genes]
  142322003: ubiquitin-conjugating enzyme E2 R [K02207; EC 2.3.2.23]
  RpL40 (142326777): ubiquitin-large subunit ribosomal protein L40e [K02927]
  RpS27A (142327365): ubiquitin-small subunit ribosomal protein S27Ae [K02977]
  SkpA (142318901): S-phase kinase-associated protein 1 [K03094]
  142328232: S-phase kinase-associated protein 1 [K03094]
  Traf6 (142319029): TNF receptor-associated factor 6 [K03175; EC 2.3.2.27]
  Uba1 (142324149): ubiquitin-activating enzyme E1 [K03178; EC 6.2.1.45]
  Cul1 (142326295): cullin 1 [K03347]
  shtd (142331188): anaphase-promoting complex subunit 1 [K03348]
  mr (142328700): anaphase-promoting complex subunit 2 [K03349]
  Cdc27 (142326805): anaphase-promoting complex subunit 3 [K03350]
  ida (142329140): anaphase-promoting complex subunit 5 [K03352]
  Cdc16 (142329831): anaphase-promoting complex subunit 6 [K03353]
  142330189: anaphase-promoting complex subunit 7 [K03354]
  142319480: anaphase-promoting complex subunit 8 [K03355]
  APC10 (142332407): anaphase-promoting complex subunit 10 [K03357]
  142318276: anaphase-promoting complex subunit 12 [K03359]
  slmb (142325362): F-box and WD-40 domain protein 1/11 [K03362]
  142321956: cell division cycle 20, cofactor of APC complex [K03363]
  fzy (142327739): cell division cycle 20, cofactor of APC complex [K03363]
  fzr (142323180): cell division cycle 20-like protein 1, cofactor of APC complex [K03364]
  142317293: E3 ubiquitin-protein ligase RBX1 [K03868; EC 2.3.2.32]
  Roc1a (142320545): E3 ubiquitin-protein ligase RBX1 [K03868; EC 2.3.2.32]
  Cul3 (142318990): cullin 3 [K03869]
  Cul2 (142319901): cullin 2 [K03870]
  EloC (142321309): elongin-C [K03872]
  EloB (142318162): elongin-B [K03873]
  Skp2 (142333147): F-box and leucine-rich repeat protein 1 (S-phase kinase-associated protein 2) [K03875]
  142320303: ubiquitin-conjugating enzyme E2-18 kDa-like [K04552; EC 2.3.2.23]
  142318942: ubiquitin-conjugating enzyme E2 J2 [K04554; EC 2.3.2.23]
  Ubc7 (142329595): ubiquitin-conjugating enzyme E2 G2 [K04555; EC 2.3.2.23]
  park (142319242): parkin [K04556; EC 2.3.2.31]
  Ubc4 (142328793): ubiquitin-conjugating enzyme (huntingtin interacting protein 2) [K04649; EC 2.3.2.23]
  Smurf (142329863): E3 ubiquitin ligase SMURF1/2 [K04678; EC 2.3.2.26]
  Su(var)2-10 (142321386): E3 SUMO-protein ligase PIAS1 [K04706; EC 2.3.2.-]
  Cbl (142319333): E3 ubiquitin-protein ligase CBL [K04707; EC 2.3.2.27]
  Su(dx) (142319682): NEDD4-like E3 ubiquitin-protein ligase WWP1 [K05633; EC 2.3.2.26]
  vih (142318179): ubiquitin-conjugating enzyme E2 C [K06688; EC 2.3.2.23]
  eff (142322377): ubiquitin-conjugating enzyme E2 D [K06689; EC 2.3.2.23]
  RhoBTB (142328622): Rho-related BTB domain-containing protein 1/2 [K07868]
  STUB1 (142330057): STIP1 homology and U-box containing protein 1 [K09561; EC 2.3.2.27]
  142334151: DNA damage-binding protein 2 [K10140]
  142325176: E3 ubiquitin-protein ligase RFWD2 [K10143; EC 2.3.2.27]
  Rchy1 (142322171): RING finger and CHY zinc finger domain-containing protein 1 [K10144; EC 2.3.2.27]
  ago (142328797): F-box and WD-40 domain protein 7 [K10260]
  Keap1 (142332963): kelch-like protein 19 [K10456]
  142323091: DNA excision repair protein ERCC-8 [K10570]
  abo (142334264): de-etiolated-1 [K10571]
  142323153: ubiquitin-conjugating enzyme E2 G1 [K10575; EC 2.3.2.23]
  UbcE2H (142323271): ubiquitin-conjugating enzyme E2 H [K10576; EC 2.3.2.23]
  142331619: ubiquitin-conjugating enzyme E2 H [K10576; EC 2.3.2.23]
  lwr (142324080): ubiquitin-conjugating enzyme E2 I [K10577]
  142324553: ubiquitin-conjugating enzyme E2 J1 [K10578; EC 2.3.2.23]
  UbcE2M (142328668): ubiquitin-conjugating enzyme E2 M [K10579; EC 2.3.2.34]
  142321421: ubiquitin-conjugating enzyme E2 N [K10580; EC 2.3.2.23]
  142329899: ubiquitin-conjugating enzyme E2 O [K10581; EC 2.3.2.24]
  142323752: ubiquitin-conjugating enzyme E2 S [K10583; EC 2.3.2.23]
  Bruce (142324945): baculoviral IAP repeat-containing protein 6 (apollon) [K10586; EC 2.3.2.23]
  Ube3a (142332594): ubiquitin-protein ligase E3 A [K10587; EC 2.3.2.26]
  142324227: ubiquitin-protein ligase E3 B [K10588; EC 2.3.2.26]
  142321391: ubiquitin-protein ligase E3 C [K10589; EC 2.3.2.26]
  ctrip (142333426): E3 ubiquitin-protein ligase TRIP12 [K10590; EC 2.3.2.26]
  Nedd4 (142321827): E3 ubiquitin-protein ligase NEDD4 [K10591; EC 2.3.2.26]
  HUWE1 (142323414): E3 ubiquitin-protein ligase HUWE1 [K10592; EC 2.3.2.26]
  hyd (142333103): E3 ubiquitin-protein ligase EDD1 [K10593; EC 2.3.2.26]
  HERC2 (142328406): E3 ubiquitin-protein ligase HERC2 [K10595; EC 2.3.2.26]
  Ube4B (142323187): ubiquitin conjugation factor E4 B [K10597; EC 2.3.2.27]
  142323902: peptidyl-prolyl cis-trans isomerase-like 2 [K10598; EC 5.2.1.8]
  Prp19 (142324148): pre-mRNA-processing factor 19 [K10599; EC 2.3.2.27]
  142318295: U-box domain-containing protein 5 [K10600; EC 2.3.2.27]
  sip3 (142325196): E3 ubiquitin-protein ligase synoviolin [K10601; EC 2.3.2.27]
  142324757: E3 ubiquitin-protein ligase FANCL [K10606; EC 2.3.2.27]
  142324274: tripartite motif-containing protein 37 [K10608; EC 2.3.2.27]
  Cul4 (142331617): cullin 4 [K10609]
  pic (142325319): DNA damage-binding protein 1 [K10610]
  Cul5 (142327548): cullin 5 [K10612]
  Aos1 (142329834): ubiquitin-like 1-activating enzyme E1 A [K10684; EC 6.2.1.45]
  Uba2 (142326446): ubiquitin-like 1-activating enzyme E1 B [K10685; EC 6.2.1.45]
  Uba3 (142325964): NEDD8-activating enzyme E1 [K10686; EC 6.2.1.64]
  142327078: ubiquitin-conjugating enzyme E2 W [K10688; EC 2.3.2.23, 2.3.2.25]
  142321766: anaphase-promoting complex subunit 13 [K12456]
  142327297: baculoviral IAP repeat-containing protein 2/3 [K16060]
  142323772: ubiquitin-conjugating enzyme E2 E [K20217; EC 2.3.2.23]
  142328484: anaphase-promoting complex subunit 15 [K25228]
